phosphatidylglycerol biosynthesis I (plastidic)

Organism: Amborella trichopoda
Source: AmborellaCyc enzyme list, placed on PMN pathways by enzyme name (computationally predicted pathway/genome database)

Reactions in order:
[CDP-diacylglycerol biosynthesis II]
1. glycerone phosphate + NAD(P)H + H+ => sn-glycerol 3-phosphate + NAD(P)+ (EC 1.1.1.94; GLYC3PDEHYDROGBIOSYN-RXN)
   no enzyme is linked to this step in the database
2. an acyl-[acyl-carrier protein] + sn-glycerol 3-phosphate => a 2-lysophosphatidate + a soluble [acyl-carrier protein] (EC 2.3.1.15; RXN-10462)
   enzyme: acyl-acp:sn-glycerol-3-phosphate 1-O-acyltransferase, encoded by V1.0_SCAFFOLD00179.5, V1.0_SCAFFOLD00029.356, V1.0_SCAFFOLD00009.182, V1.0_SCAFFOLD00012.248, V1.0_SCAFFOLD00080.52, V1.0_SCAFFOLD00048.62, V1.0_SCAFFOLD00133.34, V1.0_SCAFFOLD00003.239
3. a 2-lysophosphatidate + an acyl-[acyl-carrier protein] => a phosphatidate + a soluble [acyl-carrier protein] (EC 2.3.1.51; 1-ACYLGLYCEROL-3-P-ACYLTRANSFER-RXN)
   no enzyme is linked to this step in the database
4. CTP + a phosphatidate + H+ => a CDP-diacylglycerol + diphosphate (EC 2.7.7.41; CDPDIGLYSYN-RXN)
   enzyme: CTP:phosphatidate cytidyltransferase, encoded by V1.0_SCAFFOLD00022.300, V1.0_SCAFFOLD00044.250, V1.0_SCAFFOLD00133.56
5. a CDP-diacylglycerol + sn-glycerol 3-phosphate => CMP + a phosphatidylglycerophosphate + H+ (EC 2.7.8.5; PHOSPHAGLYPSYN-RXN)
   enzyme: phosphatidylglycerophosphate synthase, encoded by V1.0_SCAFFOLD00023.150
6. a phosphatidylglycerophosphate + H2O => a phosphatidylglycerol + phosphate (EC 3.1.3.27; PGPPHOSPHA-RXN)
   enzyme: phosphatidylglycerophosphatase, encoded by V1.0_SCAFFOLD00032.191

Genes (13): V1.0_SCAFFOLD00179.5, V1.0_SCAFFOLD00029.356, V1.0_SCAFFOLD00009.182, V1.0_SCAFFOLD00012.248, V1.0_SCAFFOLD00080.52, V1.0_SCAFFOLD00048.62, V1.0_SCAFFOLD00133.34, V1.0_SCAFFOLD00003.239, V1.0_SCAFFOLD00022.300, V1.0_SCAFFOLD00044.250, V1.0_SCAFFOLD00133.56, V1.0_SCAFFOLD00023.150, V1.0_SCAFFOLD00032.191

Identifier: PWY4FS-7
Pathway class: Phosphatidylglycerol Biosynthesis
Sub-pathways: CDP-diacylglycerol biosynthesis II
Evidence in the reference record: computational

Summary (from the reference record of this pathway):
This pathway occurs in the plastid. Plastid envelop and thylakoid membranes are predominated by glycolipids. Phosphatidylglycerol is the the only phospholipid found in chloroplast thylakoids, and is critical for the structural and functional integrity of the thylakoid membranes. In this pathway, phosphatidylglycerol is assembled de novo from the newly synthesized fatty acids (acyl-ACPs) within the plastid. It is also referred as the prokaryotic pathway. In Arabidopsis, this pathway accounts for about 85% of phosphatidylglycerol in the plastid.
